MapMan bin: Coenzyme metabolism > S-adenosyl methionine (SAM) cycle
Species: Avicennia marina
Database: MapMan bin assignment (PLAZA 5.0)
Identifier: 7.3
Parent bin: Coenzyme metabolism
Child terms with annotated genes: Coenzyme metabolism > S-adenosyl methionine (SAM) cycle > S-adenosyl methionine synthetase (4); Coenzyme metabolism > S-adenosyl methionine (SAM) cycle > S-adenosyl homocysteine hydrolase (3)

Coenzyme metabolism > S-adenosyl methionine (SAM) cycle > S-adenosyl methionine synthetase (4):
- MSTRG.10327
- MSTRG.16418
- MSTRG.20365
- MSTRG.26690

Coenzyme metabolism > S-adenosyl methionine (SAM) cycle > S-adenosyl homocysteine hydrolase (3):
- MSTRG.4247
- MSTRG.4248
- MSTRG.9794
